TRNA-queuosine biosynthesis in Syntrophomonas zehnderi OL-4

Class: tRNA modification. Proteins placed by automatic annotation (unreviewed entries).

Member: tRNA-guanosine(34) preQ1 transglycosylase (EC 2.4.2.29). Genes: tgt (2274, A0A0E4C9E0)
  7-aminomethyl-7-carbaguanine + guanosine(34) in tRNA = 7-aminomethyl-7-carbaguanosine(34) in tRNA + guanine [RHEA:24104]
Member: S-adenosylmethionine:tRNA ribosyltransferase-isomerase (EC 2.4.99.17). Genes: queA (2275, A0A0E4GD03)
  7-aminomethyl-7-carbaguanosine(34) in tRNA + S-adenosyl-L-methionine = epoxyqueuosine(34) in tRNA + adenine + L-methionine + 2 H(+) [RHEA:32155]
Member: epoxyqueuosine reductase (EC 1.17.99.6). Genes: queH (2276, A0A0E3W3N3)
  epoxyqueuosine(34) in tRNA + AH2 = queuosine(34) in tRNA + A + H2O [RHEA:32159]
